# Lipoic acid metabolism - Zymomonas mobilis subsp. mobilis CP4 = NRRL B-14023
KEGG pathway zmi00785
Organism: Zymomonas mobilis subsp. mobilis CP4 = NRRL B-14023 (Prokaryotes > Bacteria > Alphaproteobacteria > Zymomonas)
The steps and any description are KEGG's general ones. This genome's genes are matched to them by orthology.
Class: Metabolism > Metabolism of cofactors and vitamins

Pyruvate oxidation, pyruvate => acetyl-CoA (module M00307, complete in this genome)
Step 1: Pyruvate + Thiamin diphosphate => 2-(alpha-Hydroxyethyl)thiamine diphosphate. Pyruvate + Thiamin diphosphate <=> 2-(alpha-Hydroxyethyl)thiamine diphosphate + CO2 (R00014, EC 1.2.4.1). Catalysed by pyruvate dehydrogenase E1 component subunit alpha: ZCP4_1552; pyruvate dehydrogenase E1 component subunit beta: ZCP4_1553.
Step 2: 2-(alpha-Hydroxyethyl)thiamine diphosphate + Enzyme N6-(lipoyl)lysine <=> [Dihydrolipoyllysine-residue acetyltransferase] S-acetyldihydrolipoyllysine + Thiamin diphosphate (R03270, EC 1.2.4.1). Catalysed by pyruvate dehydrogenase E1 component subunit alpha: ZCP4_1552; pyruvate dehydrogenase E1 component subunit beta: ZCP4_1553.
Step 3: [Dihydrolipoyllysine-residue acetyltransferase] S-acetyldihydrolipoyllysine => Acetyl-CoA + Enzyme N6-(dihydrolipoyl)lysine. Acetyl-CoA + Enzyme N6-(dihydrolipoyl)lysine <=> CoA + [Dihydrolipoyllysine-residue acetyltransferase] S-acetyldihydrolipoyllysine (R02569, EC 2.3.1.12). Catalysed by pyruvate dehydrogenase E2 component (dihydrolipoyllysine-residue acetyltransferase): ZCP4_0773.
  Alternative to steps 1-3: Pyruvate => Acetyl-CoA. Pyruvate + CoA + NAD+ <=> Acetyl-CoA + CO2 + NADH + H+ (R00209, EC 1.2.1.104). Catalysed by pyruvate dehydrogenase E1 component subunit alpha: ZCP4_1552; pyruvate dehydrogenase E1 component subunit beta: ZCP4_1553; dihydrolipoyl dehydrogenase: ZCP4_0771; pyruvate dehydrogenase E2 component (dihydrolipoyllysine-residue acetyltransferase): ZCP4_0773.
Step 4: Enzyme N6-(dihydrolipoyl)lysine <=> Enzyme N6-(lipoyl)lysine. Enzyme N6-(dihydrolipoyl)lysine + NAD+ <=> Enzyme N6-(lipoyl)lysine + NADH + H+ (R07618, EC 1.8.1.4). Catalysed by dihydrolipoyl dehydrogenase: ZCP4_0771.

Lipoic acid biosynthesis, plants and bacteria, octanoyl-ACP => dihydrolipoyl-E2/H (module M00881, complete in this genome)
Step 1: Octanoyl-[acp] => [Lipoyl-carrier protein E2]-N6-octanoyl-L-lysine. Octanoyl-[acp] + Lipoyl-carrier protein E2 <=> [Lipoyl-carrier protein E2]-N6-octanoyl-L-lysine + Acyl-carrier protein (R12427, EC 2.3.1.181). Catalysed by lipoyl(octanoyl) transferase: ZCP4_0048.
Step 2: [Lipoyl-carrier protein E2]-N6-octanoyl-L-lysine => Enzyme N6-(dihydrolipoyl)lysine. [Lipoyl-carrier protein E2]-N6-octanoyl-L-lysine + [Fe-S] cluster scaffold protein carrying a [4Fe-4S]2+ cluster + 2 S-Adenosyl-L-methionine + 2 Reduced [2Fe-2S] ferredoxin + 8 H+ <=> Enzyme N6-(dihydrolipoyl)lysine + [Fe-S] cluster scaffold protein + 2 Hydrogen sulfide + 4 Fe2+ + 2 L-Methionine + 2 5'-Deoxyadenosine + 2 Oxidized [2Fe-2S] ferredoxin (R12423, EC 2.8.1.8). Catalysed by lipoyl synthase: ZCP4_0199.
Step 3: From the substrate of step 1: Octanoyl-[acp] => [Glycine cleavage system H]-N6-octanoyl-L-lysine. Octanoyl-[acp] + Glycine cleavage system H <=> [Glycine cleavage system H]-N6-octanoyl-L-lysine + Acyl-carrier protein (R12428, EC 2.3.1.181). Catalysed by lipoyl(octanoyl) transferase: ZCP4_0048.
Step 4: [Glycine cleavage system H]-N6-octanoyl-L-lysine => Dihydrolipoylprotein. [Glycine cleavage system H]-N6-octanoyl-L-lysine + [Fe-S] cluster scaffold protein carrying a [4Fe-4S]2+ cluster + 2 S-Adenosyl-L-methionine + 2 Reduced [2Fe-2S] ferredoxin + 8 H+ <=> Dihydrolipoylprotein + [Fe-S] cluster scaffold protein + 2 Hydrogen sulfide + 4 Fe2+ + 2 L-Methionine + 2 5'-Deoxyadenosine + 2 Oxidized [2Fe-2S] ferredoxin (R12424, EC 2.8.1.8). Catalysed by lipoyl synthase: ZCP4_0199.

Further reactions
  Dihydrolipoylprotein <=> Lipoylprotein. Dihydrolipoylprotein + NAD+ <=> Lipoylprotein + NADH + H+ (R03815, EC 1.8.1.4). Catalysed by dihydrolipoyl dehydrogenase: ZCP4_0771.

Compounds on the reference map, across all species
CO2; Ammonia; Pyruvate; Acetyl-CoA; 2-Oxoglutarate; Glycine; Thiamin diphosphate; Succinyl-CoA; Tetrahydrofolate; 3-Methyl-2-oxobutanoic acid; 5,10-Methylenetetrahydrofolate; 4-Methyl-2-oxopentanoate; 2-Oxoadipate; Glutaryl-CoA; 2-Methylpropanoyl-CoA; (S)-3-Methyl-2-oxopentanoic acid; [Protein]-S8-aminomethyldihydrolipoyllysine; Octanoyl-CoA; Lipoylprotein; Dihydrolipoate; 3-Methylbutanoyl-CoA; Dihydrolipoylprotein; 2-(alpha-Hydroxyethyl)thiamine diphosphate; 3-Carboxy-1-hydroxypropyl-ThPP; Octanoyl-[acp]; [Dihydrolipoyllysine-residue succinyltransferase] S-glutaryldihydrolipoyllysine; Octanoic acid; Enzyme N6-(lipoyl)lysine; Enzyme N6-(dihydrolipoyl)lysine; 3-Methyl-1-hydroxybutyl-ThPP; [Dihydrolipoyllysine-residue (2-methylpropanoyl)transferase] S-(3-methylbutanoyl)dihydrolipoyllysine; 2-Methyl-1-hydroxypropyl-ThPP; [Dihydrolipoyllysine-residue (2-methylpropanoyl)transferase] S-(2-methylpropanoyl)dihydrolipoyllysine; 2-Methyl-1-hydroxybutyl-ThPP; [Dihydrolipoyllysine-residue (2-methylpropanoyl)transferase] S-(2-methylbutanoyl)dihydrolipoyllysine; (S)-2-Methylbutanoyl-CoA; Lipoyl-AMP; (R)-Lipoate; [Dihydrolipoyllysine-residue succinyltransferase] S-succinyldihydrolipoyllysine; [Dihydrolipoyllysine-residue acetyltransferase] S-acetyldihydrolipoyllysine; [Glycine cleavage system H]-N6-octanoyl-L-lysine; [Lipoyl-carrier protein E2]-N6-octanoyl-L-lysine; Dihydrolipoyl-AMP; 4-Carboxy-1-hydroxybutyryl-ThPP

Modules complete in this genome
  Pyruvate oxidation, pyruvate => acetyl-CoA (M00307)
  Lipoic acid biosynthesis, plants and bacteria, octanoyl-ACP => dihydrolipoyl-E2/H (M00881)

Related pathways
  Citrate cycle (TCA cycle); Fatty acid biosynthesis; Glycine, serine and threonine metabolism; Valine, leucine and isoleucine degradation; Lysine degradation; Pyruvate metabolism
